One subsystem of 16bestgem Saccharina japonica, a genome-scale metabolic model of Saccharina japonica: 3 reactions and 4 genes.

- GTP + 2 hydroxyl radical => 8-oxo-GTP + H2O in the cytosol. RXN-11409, no gene assigned.
- dGTP + 2 hydroxyl radical => 8-oxo-dGTP + H2O in the cytosol. RXN-11410, no gene assigned.
- 8-oxo-dGTP + H2O => H+ + 8-oxo-dGMP + diphosphate in the cytosol. 8-oxo-dGTP diphosphohydrolase, encoded by (SJ00680) or (SJ22529) or (SJ09958) or (SJ13701).

Subsystem: 8-oxo-(d)GTP detoxification I